Inorganic nutrients metabolism

Organism: Galdieria sulphuraria
Source: Plant Reactome R-GSU-5368291; GO: metabolic process (GO:0008152)

Inferred computationally, by protein orthology, from the curated rice pathway; names of forms and residue numbers follow that pathway's proteins.

Parent pathway: Metabolism and regulation
Contains the pathways:
- Ammonia assimilation cycle
- Cyanate degradation
- Nitrate assimilation
- Sulfate activation for sulfonation
- Thiosulfate disproportionation III (rhodanese)
- Response to iron deficiency

Genes (sub-pathways included) (12): Gasu_03900, Gasu_06870, Gasu_08490, Gasu_26760, Gasu_28670, Gasu_37790, Gasu_40050, Gasu_41020, Gasu_57820, Gasu_57920, Gasu_60440, Gasu_62290